Ligand: col4a2
Organism: Danio rerio

Receptors in cell-cell communication lists:
1. ITGA10_ITGB1: listed by CellChatDB; COLLAGEN signalling; ecm-receptor; KEGG: mmu04512
2. ITGA11_ITGB1: listed by CellChatDB; COLLAGEN signalling; ecm-receptor; KEGG: mmu04512
3. ITGA1_ITGB1: listed by CellChatDB; COLLAGEN signalling; ecm-receptor; KEGG: mmu04512
4. ITGA2_ITGB1: listed by CellChatDB; COLLAGEN signalling; ecm-receptor; KEGG: mmu04512
5. ITGA3_ITGB1: listed by CellChatDB; COLLAGEN signalling; ecm-receptor; KEGG: mmu04512
6. ITGA9_ITGB1: listed by CellChatDB; COLLAGEN signalling; ecm-receptor; KEGG: mmu04512
7. adgrg6 (Adhesion G protein-coupled receptor G6): listed by ConnectomeDB2025; inferred from the human pair; PMID 25118328
8. cd44a: listed by CellChatDB; COLLAGEN signalling; ecm-receptor; KEGG: mmu04512
9. cd44b: listed by CellChatDB; COLLAGEN signalling; ecm-receptor; KEGG: mmu04512
10. ddr1: listed by ConnectomeDB2025; inferred from the human pair; PMID 9659900
11. ddr2b: listed by ConnectomeDB2025; inferred from the human pair; PMID 9659900
12. itga2.2: listed by ConnectomeDB2025; inferred from the human pair; PMID 10381815, 12123670
13. itgav+itgb8: listed by CellChatDB; COLLAGEN signalling; ecm-receptor; KEGG: mmu04512
14. itgb1a: listed by ConnectomeDB2025; inferred from the human pair; PMID 10381815, 12123670
15. sdc4: listed by CellChatDB; COLLAGEN signalling; ecm-receptor; KEGG: mmu04512